A KEGG organism pathway
Organism: Colobus angolensis palliatus (Angola colobus) (Eukaryotes > Animals > Mammals > Primates)
The steps and any description are KEGG's general ones. This genome's genes are matched to them by orthology.

Interactions and regulation (reference wiring, genes placed by orthology)
- Nicotine activates CHRNA7, CHRNA4/CHRNB2, CHRNA3/CHRNB4 and CHRNA3/CHRNB2.
- CHRNA4/CHRNB2 activates JAK2.
- JAK2 activates STAT3.
- STAT3 induces expression of IKBKE and CCND1.
- CHRNA7 activates ARRB1/ARRB2 and JAK2.
- ARRB1/ARRB2 activates SRC.
- SRC activates RAF1.
- RAF1 activates RB1.
- RB1 has lost its interaction with E2F1.
- E2F1 induces expression of BIRC5, XIAP, CDC6 and CDC25A.
- 4-(N-Nitrosomethylamino)-1-(3-pyridyl)-1-butanone activates CHRNA7, CHRNA4/CHRNB2, CHRNA3/CHRNB4 and CHRNA3/CHRNB2.
- N'-Nitrosonornicotine activates CHRNA7, CHRNA4/CHRNB2, CHRNA3/CHRNB4 and CHRNA3/CHRNB2.
- Calcium cation activates PIK3CD group (PIK3CD, PIK3CB, PIK3CA, PIK3R2, PIK3R3, PIK3R1) and HRAS group (HRAS, KRAS, NRAS, 105504520 [NRAS]).
- PIK3CD group activates Phosphatidylinositol-3,4,5-trisphosphate.
- Phosphatidylinositol-3,4,5-trisphosphate activates AKT1/AKT2/AKT3.
- AKT1/AKT2/AKT3 activates MTOR, NFKB1/RELA and BIRC5.
- HRAS group activates RAF1.
- RAF1 activates MAP2K1/MAP2K2 by phosphorylation.
- MAP2K1/MAP2K2 activates MAPK3/MAPK1 by phosphorylation.
- MAPK3/MAPK1 activates FOS, JUN, MYC and BCL2.
- Serotonin indirectly activates PRKCA/PRKCB/PRKCG.
- PRKCA/PRKCB/PRKCG activates RAF1.
- Bombesin indirectly activates PRKCA/PRKCB/PRKCG.
- L-Adrenaline activates ADRB1/ADRB2/ADRB3.
- ADRB1/ADRB2/ADRB3 activates 105506399 [GNAS]/105506400 [GNAS] and GNAI1/GNAI2/GNAI3.
- GNAI1/GNAI2/GNAI3 activates PIK3CD group.
- AKT1/AKT2/AKT3 inhibits BAD by phosphorylation.
- 105506399 [GNAS]/105506400 [GNAS] activates ADCY1 group (ADCY1, ADCY2, ADCY3, ADCY4, ADCY5, ADCY6, ADCY7, ADCY8, ADCY9).
- ADCY1 group activates 3',5'-Cyclic AMP.
- 3',5'-Cyclic AMP activates PRKACG/PRKACA/PRKACB.
- PRKACG/PRKACA/PRKACB activates CREB1 group (CREB1, ATF2, ATF4, CREB3L4, CREB3L2, CREB3L3, CREB3, CREB3L1, CREB5, ATF6B) by phosphorylation.
- L-Noradrenaline activates ADRB1/ADRB2/ADRB3.
- Nicotine activates ADRB1/ADRB2/ADRB3 and CHRNA9.
- CHRNA9 activates PIK3CD group.
- PIK3CD group activates RPS6KA2 group (RPS6KA2, RPS6KA3, RPS6KA6, RPS6KA1).
- AKT1/AKT2/AKT3 activates ESR1/ESR2 by phosphorylation.
- RPS6KA2 group activates ESR1/ESR2.
- 4-(N-Nitrosomethylamino)-1-(3-pyridyl)-1-butanone activates ADRB1/ADRB2/ADRB3 and CHRNA9.
- Bisphenol A activates ESR1/ESR2.
- ESR1/ESR2 activates SRC.
- SRC activates HRAS group.
- MAPK3/MAPK1 activates ESR1/ESR2 by phosphorylation.
- Estradiol-17beta activates ESR1/ESR2.
- Bisphenol A activates EGFR.
- EGFR activates GRB2.
- GRB2 activates SOS1/SOS2.
- SOS1/SOS2 activates HRAS group.
- The complex of VDR/FOS/JUN + ESR1/ESR2 induces expression of CHRNA9 and CCND3.
- Arsenite/Sodium arsenite activates EGFR.
- EGFR activates PIK3CD group.
- AKT1/AKT2/AKT3 indirectly activates MTOR.
- MTOR inhibits EIF4EBP1 by phosphorylation.
- MTOR activates RPS6KB2/RPS6KB1 by phosphorylation.
- Progesterone activates PAQR7/PAQR8/PAQR5 and AR.
- PAQR7/PAQR8/PAQR5 activates PIK3CD group.
- Medroxyprogesterone acetate activates PAQR7/PAQR8/PAQR5, SRC and AR.
- SRC activates PIK3CD group and GRB2.
- ESR1/ESR2 induces expression of EGF, FGF7 group (FGF7, FGF6, FGF20, FGF8, FGF17, FGF5, FGF16, FGF18, FGF9, FGF10, FGF22) and DLL1/DLL3/DLL4.
- 2,3,7,8-Tetrachlorodibenzodioxin activates AHR/105520498 [AHR].
- Benzo[a]pyrene activates AHR/105520498 [AHR].
- Hexachlorobenzene activates AHR/105520498 [AHR].
- 3,3',4,4',5-Pentachlorobiphenyl activates AHR/105520498 [AHR].
- DDT activates NR1I3.
- The complex of AHR/105520498 [AHR] + ARNT induces expression of CYP1A1, CYP1B1, EPHX1 group (EPHX1, EPHX2, EPHX3, EPHX4), MGST3 group (MGST3, GSTM3, GSTM4, MGST1, MGST2, GSTO1, GSTA4, GSTA3, GSTT2B, 105513719 [GST], 105516058 [GST], 105516060 [GST], 105519994 [GST], 105524315 [GST], 105524819 [GST], 105524820 [GST], 105525270 [GST], 105525271 [GST], 105525274 [GST], 105525815 [GST]), UGT2A3 group (UGT2A3, UGT2A1, 105500776 [UGT], 105500778 [UGT], 105501230 [UGT], 105501231 [UGT], 105501232 [UGT], 105501234 [UGT], 105501235 [UGT], 105501344 [UGT], 105502936 [UGT], 105505112 [UGT], 105518889 [UGT], 105527722 [UGT]) and CYP2B6.
- Bis(2-ethylhexyl)phthalate activates PPARA.
- Di(2-ethylhexyl) adipate activates PPARA.
- Nafenopin activates PPARA.
- Clofibrate activates PPARA.
- Phenobarbital activates NR1I3.
- Gemfibrozil activates PPARA.
- Trichloroacetate activates PPARA.
- The complex of NR1I3 + RXRA/RXRB/RXRG induces expression of CYP2B6, CYP3A4 and CYP1A1/105505164 [CYP1A2].
- PPARA binds RXRA/RXRB/RXRG.

Genes
- UGT2A3 (105500445): UDP-glucuronosyltransferase 2A3 [K00699; EC 2.4.1.17]
- 105500776: LOW QUALITY PROTEIN: UDP-glucuronosyltransferase 1-7-like [K00699; EC 2.4.1.17]
- 105500778: LOW QUALITY PROTEIN: UDP-glucuronosyltransferase 1-8-like [K00699; EC 2.4.1.17]
- 105501230: UDP-glucuronosyltransferase 2B9 isoform X1 [K00699; EC 2.4.1.17]
- 105501231: UDP-glucuronosyltransferase 2B19-like isoform X1 [K00699; EC 2.4.1.17]
- 105501232: UDP-glucuronosyltransferase 2B19-like isoform X1 [K00699; EC 2.4.1.17]
- 105501234: UDP-glucuronosyltransferase 2B33 isoform X1 [K00699; EC 2.4.1.17]
- 105501235: UDP-glucuronosyltransferase 2B23 isoform X1 [K00699; EC 2.4.1.17]
- UGT2A1 (105501239): UDP-glucuronosyltransferase 2A1 isoform X1 [K00699; EC 2.4.1.17]
- 105501344: UDP-glucuronosyltransferase 2B9-like [K00699; EC 2.4.1.17]
- 105502936: UDP-glucuronosyltransferase 1-5 isoform X1 [K00699; EC 2.4.1.17]
- 105505112: LOW QUALITY PROTEIN: UDP-glucuronosyltransferase 1-9-like [K00699; EC 2.4.1.17]
- 105518889: LOW QUALITY PROTEIN: UDP-glucuronosyltransferase 1-8-like [K00699; EC 2.4.1.17]
- 105527722: UDP-glucuronosyltransferase 2B18 isoform X1 [K00699; EC 2.4.1.17]
- MGST3 (105505517): microsomal glutathione S-transferase 3 isoform X1 [K00799; EC 2.5.1.18]
- 105513719: microsomal glutathione S-transferase 2-like [K00799; EC 2.5.1.18]
- GSTM3 (105516056): glutathione S-transferase Mu 3 isoform X1 [K00799; EC 2.5.1.18]
- 105516058: glutathione S-transferase Mu 5 isoform X1 [K00799; EC 2.5.1.18]
- 105516060: glutathione S-transferase Mu 2 isoform X1 [K00799; EC 2.5.1.18]
- GSTM4 (105516061): glutathione S-transferase Mu 4 isoform X1 [K00799; EC 2.5.1.18]
- 105519994: glutathione S-transferase Mu 3-like isoform X1 [K00799; EC 2.5.1.18]
- MGST1 (105520671): microsomal glutathione S-transferase 1 [K00799; EC 2.5.1.18]
- MGST2 (105521576): microsomal glutathione S-transferase 2 [K00799; EC 2.5.1.18]
- GSTO1 (105522749): glutathione S-transferase omega-1 isoform X1 [K00799; EC 2.5.1.18]
- 105524315: glutathione S-transferase Mu 5 [K00799; EC 2.5.1.18]
- GSTA4 (105524818): glutathione S-transferase A4 isoform X1 [K00799; EC 2.5.1.18]
- 105524819: glutathione S-transferase A1-like [K00799; EC 2.5.1.18]
- 105524820: glutathione S-transferase A1 isoform X1 [K00799; EC 2.5.1.18]
- GSTA3 (105524822): glutathione S-transferase A3 [K00799; EC 2.5.1.18]
- 105525270: glutathione S-transferase theta-1 isoform X1 [K00799; EC 2.5.1.18]
- 105525271: glutathione S-transferase theta-4-like [K00799; EC 2.5.1.18]
- GSTT2B (105525272): glutathione S-transferase theta-2B isoform X1 [K00799; EC 2.5.1.18]
- 105525274: glutathione S-transferase theta-4 [K00799; EC 2.5.1.18]
- 105525815: glutathione S-transferase Mu 1-like [K00799; EC 2.5.1.18]
- PIK3CD (105507333): phosphatidylinositol 4,5-bisphosphate 3-kinase catalytic subunit delta isoform [K00922; EC 2.7.1.153]
- PIK3CB (105523405): phosphatidylinositol 4,5-bisphosphate 3-kinase catalytic subunit beta isoform [K00922; EC 2.7.1.153]
- PIK3CA (105523708): phosphatidylinositol 4,5-bisphosphate 3-kinase catalytic subunit alpha isoform [K00922; EC 2.7.1.153]
- EPHX1 (105516681): epoxide hydrolase 1 [K01253; EC 3.3.2.9]
- BAD (105512212): bcl2-associated agonist of cell death [K02158]
- BCL2 (105520028): apoptosis regulator Bcl-2 [K02161]
- CDC6 (105503164): cell division control protein 6 [K02213]
- NFKB1 (105512675): nuclear factor NF-kappa-B p105 subunit [K02580]
- PIK3R2 (105500411): phosphatidylinositol 3-kinase regulatory subunit beta [K02649]
- PIK3R3 (105515019): phosphatidylinositol 3-kinase regulatory subunit gamma isoform X1 [K02649]
- PIK3R1 (105524169): phosphatidylinositol 3-kinase regulatory subunit alpha isoform X1 [K02649]
- PRKCA (105503488): protein kinase C alpha type [K02677; EC 2.7.11.13]
- HRAS (105503192): GTPase HRas isoform X1 [K02833]
- SOS1 (105507449): son of sevenless homolog 1 [K03099]
- SOS2 (105522392): son of sevenless homolog 2 isoform X1 [K03099]
- WNT1 (105507640): proto-oncogene Wnt-1 [K03209]
- 105515285: LOW QUALITY PROTEIN: heat shock protein HSP 90-alpha-like [K04079]
- HSP90AA1 (105518443): heat shock protein HSP 90-alpha [K04079]
- HSP90AB1 (105524884): heat shock protein HSP 90-beta isoform X1 [K04079]
- ADRB1 (105501826): adrenergic receptor beta-1 [K04141]
- ADRB2 (105504208): adrenergic receptor beta-2 [K04142]
- ADRB3 (105525168): adrenergic receptor beta-3 [K04143]
- CACNA1A (105519853): voltage-dependent P/Q-type calcium channel subunit alpha-1A [K04344]
- PRKACG (105516624): cAMP-dependent protein kinase catalytic subunit gamma [K04345; EC 2.7.11.11]
- PRKACA (105519745): cAMP-dependent protein kinase catalytic subunit alpha isoform X1 [K04345; EC 2.7.11.11]
- PRKACB (105521806): cAMP-dependent protein kinase catalytic subunit beta isoform X1 [K04345; EC 2.7.11.11]
- EGF (105514419): pro-epidermal growth factor isoform X1 [K04357]
- FGF7 (105502192): fibroblast growth factor 7 isoform X1 [K04358]
- FGF6 (105503934): fibroblast growth factor 6 [K04358]
- FGF20 (105506665): fibroblast growth factor 20 [K04358]
- FGF8 (105507121): fibroblast growth factor 8 [K04358]
- FGF17 (105510170): fibroblast growth factor 17 isoform X1 [K04358]
- FGF5 (105511582): fibroblast growth factor 5 isoform X1 [K04358]
- FGF16 (105515618): fibroblast growth factor 16 [K04358]
- FGF18 (105515843): fibroblast growth factor 18 [K04358]
- FGF9 (105523862): fibroblast growth factor 9 [K04358]
- FGF10 (105525388): fibroblast growth factor 10 [K04358]
- FGF22 (105527667): fibroblast growth factor 22 [K04358]
- EGFR (105500265): epidermal growth factor receptor [K04361; EC 2.7.10.1]
- GRB2 (105513930): growth factor receptor-bound protein 2 [K04364]
- RAF1 (105519101): RAF proto-oncogene serine/threonine-protein kinase isoform X1 [K04366; EC 2.7.11.1]
- MAP2K1 (105510526): dual specificity mitogen-activated protein kinase kinase 1 [K04368; EC 2.7.12.2]
- MAP2K2 (105512832): dual specificity mitogen-activated protein kinase kinase 2 [K04369; EC 2.7.12.2]
- MAPK3 (105505634): mitogen-activated protein kinase 3 isoform X1 [K04371; EC 2.7.11.24]
- MAPK1 (105515489): mitogen-activated protein kinase 1 [K04371; EC 2.7.11.24]
- RPS6KA2 (105506706): ribosomal protein S6 kinase alpha-2 isoform X1 [K04373; EC 2.7.11.1]
- RPS6KA3 (105510419): ribosomal protein S6 kinase alpha-3 isoform X1 [K04373; EC 2.7.11.1]
- RPS6KA6 (105519558): ribosomal protein S6 kinase alpha-6 isoform X1 [K04373; EC 2.7.11.1]
- RPS6KA1 (105521370): ribosomal protein S6 kinase alpha-1 [K04373; EC 2.7.11.1]
- ATF4 (105527761): cyclic AMP-dependent transcription factor ATF-4 isoform X1 [K04374]
- MYC (105509076): myc proto-oncogene protein [K04377]
- FOS (105517139): proto-oncogene c-Fos isoform X1 [K04379]
- ARRB1 (105511822): beta-arrestin-1 [K04439]
- ARRB2 (105523666): beta-arrestin-2 [K04439]
- JAK2 (105508462): tyrosine-protein kinase JAK2 isoform X1 [K04447; EC 2.7.10.2]
- JUN (105511418): transcription factor AP-1 [K04448]
- ATF2 (105513158): cyclic AMP-dependent transcription factor ATF-2 isoform X1 [K04450]
- AKT1 (105518411): RAC-alpha serine/threonine-protein kinase isoform X1 [K04456; EC 2.7.11.1]
- AKT2 (105519178): RAC-beta serine/threonine-protein kinase [K04456; EC 2.7.11.1]
- AKT3 (105521497): RAC-gamma serine/threonine-protein kinase isoform X1 [K04456; EC 2.7.11.1]
- CCND1 (105512055): G1/S-specific cyclin-D1 isoform X1 [K04503]
- GNAI1 (105501681): guanine nucleotide-binding protein G(i) subunit alpha-1 [K04630]
- GNAI2 (105509681): guanine nucleotide-binding protein G(i) subunit alpha-2 isoform X1 [K04630]
- GNAI3 (105516095): guanine nucleotide-binding protein G(k) subunit alpha [K04630]
- 105506399: neuroendocrine secretory protein 55 [K04632]
- 105506400: guanine nucleotide-binding protein G(s) subunit alpha isoform X1 [K04632]
- RPS6KB2 (105512091): ribosomal protein S6 kinase beta-2 [K04688; EC 2.7.11.1]
- RPS6KB1 (105520079): ribosomal protein S6 kinase beta-1 isoform X1 [K04688; EC 2.7.11.1]
- STAT3 (105503009): signal transducer and activator of transcription 3 [K04692]
- XIAP (105508138): E3 ubiquitin-protein ligase XIAP [K04725; EC 2.3.2.27]
- RELA (105512156): transcription factor p65 [K04735]
- CHRNA3 (105509242): nicotinic acetylcholine receptor alpha-3 [K04805]
- CHRNA4 (105506347): nicotinic acetylcholine receptor alpha-4 [K04806]
- CHRNA7 (105516898): neuronal acetylcholine receptor subunit alpha-7 [K04809]
- CHRNA9 (105516768): nicotinic acetylcholine receptor alpha-9 [K04810]
- CHRNB2 (105502008): nicotinic acetylcholine receptor beta-2 [K04813]
- CHRNB4 (105509243): nicotinic acetylcholine receptor beta-4 [K04815]
- CACNA1B (105522784): voltage-dependent N-type calcium channel subunit alpha-1B [K04849]
- CACNA1C (105503912): voltage-dependent L-type calcium channel subunit alpha-1C isoform X1 [K04850]
- CACNA1D (105515441): voltage-dependent L-type calcium channel subunit alpha-1D isoform X1 [K04851]
- CACNA1F (105514987): voltage-dependent L-type calcium channel subunit alpha-1F isoform X1 [K04853]
- CACNA1S (105504320): voltage-dependent L-type calcium channel subunit alpha-1S [K04857]
- VEGFA (105524898): vascular endothelial growth factor A isoform X1 [K05448]
- TNFSF11 (105510559): tumor necrosis factor ligand superfamily member 11 isoform X1 [K05473]
- SRC (105502517): proto-oncogene tyrosine-protein kinase Src [K05704; EC 2.7.10.2]
- CREB1 (105517357): cyclic AMP-responsive element-binding protein 1 isoform X1 [K05870]
- DLL1 (105506678): delta-like protein 1 [K06051]
- DLL3 (105519229): LOW QUALITY PROTEIN: delta-like protein 3 [K06051]
- DLL4 (105522224): delta-like protein 4 [K06051]
- JAG1 (105516599): protein jagged-1 [K06052]
- RB1 (105510064): retinoblastoma-associated protein [K06618]
- CDC25A (105509746): M-phase inducer phosphatase 1 [K06645; EC 3.1.3.48]
- MTOR (105507357): serine/threonine-protein kinase mTOR [K07203; EC 2.7.11.1]
- EIF4EBP1 (105525209): eukaryotic translation initiation factor 4E-binding protein 1 [K07205]
- IKBKE (105509453): inhibitor of nuclear factor kappa-B kinase subunit epsilon [K07211; EC 2.7.11.10]
- PPARA (105506588): peroxisome proliferator-activated receptor alpha [K07294]
- CYP1A1 (105505165): cytochrome P450 1A1 [K07408; EC 1.14.14.1]
- 105505164: LOW QUALITY PROTEIN: cytochrome P450 1A2 [K07409; EC 1.14.14.1]
- CYP1B1 (105507461): cytochrome P450 1B1 [K07410; EC 1.14.14.1]
- KRAS (105515217): GTPase KRas isoform X1 [K07827]
- 105504520: GTPase NRas [K07828]
- NRAS (105505387): GTPase NRas [K07828]
- ADCY1 (105515072): adenylate cyclase type 1 [K08041; EC 4.6.1.1]
- ADCY2 (105510962): adenylate cyclase type 2 [K08042; EC 4.6.1.1]
- ADCY3 (105518129): adenylate cyclase type 3 [K08043; EC 4.6.1.1]
- ADCY4 (105503715): adenylate cyclase type 4 [K08044; EC 4.6.1.1]
- ADCY5 (105517990): adenylate cyclase type 5 isoform X1 [K08045; EC 4.6.1.1]
- ADCY6 (105507648): adenylate cyclase type 6 isoform X1 [K08046; EC 4.6.1.1]
- ADCY7 (105514953): adenylate cyclase type 7 isoform X1 [K08047; EC 4.6.1.1]
- ADCY8 (105509064): adenylate cyclase type 8 isoform X1 [K08048; EC 4.6.1.1]
- ADCY9 (105525627): adenylate cyclase type 9 [K08049; EC 4.6.1.1]
- RXRA (105503967): retinoic acid receptor RXR-alpha isoform X1 [K08524]
- RXRB (105514236): retinoic acid receptor RXR-beta isoform X1 [K08525]
- RXRG (105505513): retinoic acid receptor RXR-gamma isoform X1 [K08526]
- VDR (105507671): vitamin D3 receptor [K08539]
- NR1I3 (105522934): constitutive androstane receptor [K08541]
- ESR1 (105513022): estrogen receptor isoform X1 [K08550]
- ESR2 (105526066): estrogen receptor beta isoform X1 [K08551]
- AR (105526094): androgen receptor [K08557]
- EPHX2 (105513660): bifunctional epoxide hydrolase 2 [K08726; EC 3.3.2.10, 3.1.3.76]
- BIRC5 (105521103): baculoviral IAP repeat-containing protein 5 isoform X1 [K08731]
- CREB5 (105509398): cyclic AMP-responsive element-binding protein 5 isoform X1 [K09047]
- CREB3L4 (105501991): cyclic AMP-responsive element-binding protein 3-like protein 4 isoform X1 [K09048]
- CREB3L2 (105511389): cyclic AMP-responsive element-binding protein 3-like protein 2 [K09048]
- CREB3L3 (105512935): cyclic AMP-responsive element-binding protein 3-like protein 3 [K09048]
- CREB3 (105517772): cyclic AMP-responsive element-binding protein 3 [K09048]
- CREB3L1 (105527110): cyclic AMP-responsive element-binding protein 3-like protein 1 [K09048]
- ATF6B (105513814): cyclic AMP-dependent transcription factor ATF-6 beta [K09049]
- 105520498: aryl hydrocarbon receptor [K09093]
- AHR (105525933): aryl hydrocarbon receptor [K09093]
- ARNT (105508846): aryl hydrocarbon receptor nuclear translocator [K09097]
- KLF5 (105504644): krueppel-like factor 5 [K09206]
- HSP90B1 (105506873): endoplasmin [K09487]
- 105510280: LOW QUALITY PROTEIN: putative endoplasmin-like protein [K09487]
- CCND3 (105513014): G1/S-specific cyclin-D3 isoform X1 [K10152]
- STAT5A (105503010): signal transducer and activator of transcription 5A [K11223]
- 105503146: signal transducer and activator of transcription 5B [K11224]
- KPNB1 (105524651): importin subunit beta-1 [K14293]
- 105505566: importin subunit alpha-6/7 [K15042]
- KPNA5 (105506778): importin subunit alpha-6/7 [K15042]
- KPNA6 (105521285): importin subunit alpha-6/7 [K15042]
- KPNA2 (105504004): importin subunit alpha-1/8 [K15043]
- 105505710: importin subunit alpha-1/8 [K15043]
- KPNA7 (105513048): importin subunit alpha-1/8 [K15043]
- BCL6 (105525823): B-cell lymphoma 6 protein [K15618]
- PTGES3 (105500534): prostaglandin E synthase 3 isoform X1 [K15730; EC 5.3.99.3]
- 105509355: prostaglandin E synthase 3-like isoform X1 [K15730; EC 5.3.99.3]
- E2F1 (105525035): transcription factor E2F1 [K17454]
- CYP3A4 (105513064): cytochrome P450 3A8 isoform X1 [K17689; EC 1.14.13.32, 1.14.14.55, 1.14.14.56, 1.14.14.57, 1.14.14.73, 1.14.14.-]
- CYP2B6 (105507826): cytochrome P450 family 2 subfamily B6 [K17709; EC 1.14.14.-]
- AIP (105512086): AH receptor-interacting protein [K17767]
- AIPL1 (105523562): AH receptor-interacting protein [K17767]
- KLF4 (105516156): krueppel-like factor 4 [K17846]
- FGF2 (105516422): fibroblast growth factor 2 [K18497]
- PRKCB (105523456): protein kinase C beta type [K19662; EC 2.7.11.13]
- PRKCG (105524211): protein kinase C gamma type isoform X1 [K19663; EC 2.7.11.13]
- NOTCH2 (105505250): neurogenic locus notch homolog protein 2 [K20994]
- EPHX3 (105519765): epoxide hydrolase 3 [K22368; EC 3.3.2.10]
- EPHX4 (105510333): epoxide hydrolase 4 [K22369; EC 3.3.-.-]
- KPNA3 (105509851): importin subunit alpha-4/3 [K23583]
- 105513034: importin subunit alpha-4/3 [K23583]
- KPNA4 (105523984): importin subunit alpha-4/3 [K23583]
- KPNA1 (105518002): importin subunit alpha-5 [K23940]
- PAQR7 (105521405): membrane progestin receptor alpha [K25039]
- PAQR8 (105524828): membrane progestin receptor beta [K25040]
- PAQR5 (105510504): membrane progestin receptor gamma [K25041]

This pathway is Chemical carcinogenesis - receptor activation - Colobus angolensis palliatus (Angola colobus).
KEGG pathway cang05207
Class: Human Diseases > Cancer: overview
